L-arabinan degradation in Sphingobium yanoikuyae ATCC 51230

Class: Glycan metabolism. Proteins placed by automatic annotation (unreviewed entries).

Other members. Genes: HMPREF9718_01448 (K9CYU7)
